Protein homeostasis > protein quality control > plastidial Hsp70 chaperone system > nucleotide exchange factor (CGE)
Oryza sativa Japonica Group, MapMan bin assignment (MapMan store resource 541)

Identifier: 19.1.4.3
Parent bin: Protein homeostasis > protein quality control > plastidial Hsp70 chaperone system

Genes assigned to this bin (2):
- LOC4329960 (uncharacterized LOC4329960)
- LOC4335871 (uncharacterized LOC4335871)
